A KEGG organism pathway
Organism: Symphalangus syndactylus (siamang) (Eukaryotes > Animals > Mammals > Primates)
Genes are placed on KEGG's reference pathway by orthology. The organism may not use every step.

[Genes]
- CCR5 (129483072): C-C chemokine receptor type 5 [K04180]
- CXCR4 (129472372): C-X-C chemokine receptor type 4 [K04189]
- CD4 (129481919): T-cell surface glycoprotein CD4 [K06454]
- CD209 (129461243): (RefSeq) CD209 antigen isoform X1 [K06563]
- CLEC4M (129461245): (RefSeq) C-type lectin domain family 4 member M isoform X1 [K06563]
- 129461247: LOW QUALITY PROTEIN: CD209 antigen-like protein 2 [K06563]

Name of this pathway: Virion - Human immunodeficiency virus - Symphalangus syndactylus (siamang)
KEGG pathway ssyn03260
Class: Genetic Information Processing > Information processing in viruses
